Organism: Aspergillus awamori. Proteins placed by automatic annotation (unreviewed entries).

Sub-pathway: sirohydrochlorin from precorrin-2
Step 1 of 1: precorrin-2 dehydrogenase (EC 1.3.1.76). Genes: AAWM_00192 (A0A401KDF7)
  precorrin-2 + NAD(+) = sirohydrochlorin + NADH + 2 H(+) [RHEA:15613]

Pathway: siroheme biosynthesis (porphyrin-containing compound metabolism) in Aspergillus awamori.
